One subsystem of Plantibacter_sp__Leaf1_SEED_model (roschlec/phdproject), a genome-scale metabolic model of Plantibacter sp. Leaf1: 6 reactions and 5 genes.
The model file names no subsystems; reactions are grouped by the subsystem or pathway that their identifiers have in BiGG, VMH, KEGG or MetaCyc, so a group may be only a fragment of its pathway.

- H2O + 3-Hydroxy-L-kynurenine → L-Alanine + H+ + 3-Hydroxyanthranilate in the cytosol_0. 3-Hydroxy-L-kynurenine hydrolase (EC 3.7.1.3), encoded by fig|1735669.4.peg.1614.
- 4 O2 + 2 3-Hydroxyanthranilate ⇌ 2 H2O2 + 2 H+ + 2 O2- + Cinnavalininate in the cytosol_0. Hydorogen-peroxide:hydrogen-peroxide oxidoreductase (EC 1.11.1.21, 1.11.1.6), encoded by fig|1735669.4.peg.1135.
- H2O + NADP + 5-(2'-Formylethyl)-4,6-dihydroxypicolinate ⇌ NADPH + 2 H+ + 5-(2'-Carboxyethyl)-4,6-dihydroxypicolinate in the cytosol_0. rxn03366 (EC 1.2.1.-), encoded by fig|1735669.4.peg.324.
- H2O + NAD + 5-(2'-Formylethyl)-4,6-dihydroxypicolinate ⇌ NADH + 2 H+ + 5-(2'-Carboxyethyl)-4,6-dihydroxypicolinate in the cytosol_0. rxn03365 (EC 1.2.1.-), encoded by fig|1735669.4.peg.324.
- H2O + N-Formylkynurenine ⇌ Formate + H+ + L-Kynurenine in the cytosol_0. N-Formyl-L-kynurenine amidohydrolase (EC 3.5.1.9), encoded by fig|1735669.4.peg.410.
- H2O + Indole-3-acetamide → NH3 + Indoleacetate in the cytosol_0. Indole-3-acetamide amidohydrolase (EC 3.5.1.4), encoded by fig|1735669.4.peg.1002.

Subsystem: Tryptophan metabolism